Tyrosine, Tryptophan, and Phenylalanine Metabolism in Clostridium bornimense type strain M2 40
Subsystem of EMBL GEMs Clostridium bornimense type strain M2 40, a genome-scale metabolic model of Clostridium bornimense type strain M2 40. It holds 19 reactions and 31 genes.
The model file names no subsystems; reactions are grouped by the subsystem or pathway that their identifiers have in BiGG, VMH, KEGG or MetaCyc, so a group may be only a fragment of its pathway.

reaction | equation | compartment | EC | gene rule | PMID
DDPA: 3-deoxy-D-arabino-heptulosonate 7-phosphate synthetase | D-Erythrose 4-phosphate + H2O + Phosphoenolpyruvate => 2-Dehydro-3-deoxy-D-arabino-heptonate 7-phosphate + Phosphate | cytosol | 2.5.1.54 | WP_044035723.1 or WP_044037135.1 | -
DHQS: 3-dehydroquinate synthase | 2-Dehydro-3-deoxy-D-arabino-heptonate 7-phosphate => 3-Dehydroquinate + Phosphate | cytosol | 4.2.3.4 | WP_044035725.1 or WP_044039113.1 | -
DHQTi: 3-dehydroquinate dehydratase, irreversible | 3-Dehydroquinate => 3-Dehydroshikimate + H2O | cytosol | 4.2.1.10 | WP_044035729.1 | -
SHK3Dr: Shikimate dehydrogenase | 3-Dehydroshikimate + H+ + NADPH <=> NADP+ + Shikimate | cytosol | 1.1.1.282 | WP_044039922.1 | -
SHKK: Shikimate kinase | ATP + Shikimate => ADP + H+ + Shikimate 5-phosphate | cytosol | 2.7.1.71 | WP_044039609.1 | -
PSCVT: 3-phosphoshikimate 1-carboxyvinyltransferase | Phosphoenolpyruvate + Shikimate 5-phosphate <=> 5-O-(1-Carboxyvinyl)-3-phosphoshikimate + Phosphate | cytosol | 2.5.1.19 | WP_044035726.1 or WP_084485345.1 | -
CHORS: Chorismate synthase | 5-O-(1-Carboxyvinyl)-3-phosphoshikimate => Chorismate + Phosphate | cytosol | 4.2.3.5 | WP_044035727.1 | -
ANS: Anthranilate synthase | Chorismate + L-Glutamine => Anthranilate + L-Glutamate + H+ + Pyruvate | cytosol | 4.1.3.27 | WP_044037533.1 or WP_044040140.1 or (WP_044036573.1 and WP_084485363.1) | -
ANPRT: Anthranilate phosphoribosyltransferase | Anthranilate + 5-Phospho-alpha-D-ribose 1-diphosphate => Diphosphate + N-(5-Phospho-D-ribosyl)anthranilate | cytosol | 2.4.2.18 | WP_044036575.1 or WP_044037533.1 | -
PRAIi: Phosphoribosylanthranilate isomerase (irreversible) | N-(5-Phospho-D-ribosyl)anthranilate => 1-(2-Carboxyphenylamino)-1-deoxy-D-ribulose 5-phosphate | cytosol | 5.3.1.24 | WP_044036579.1 | -
IGPS: Indole-3-glycerol-phosphate synthase | 1-(2-Carboxyphenylamino)-1-deoxy-D-ribulose 5-phosphate + H+ => C'-(3-Indolyl)-glycerol 3-phosphate + CO2 + H2O | cytosol | 4.1.1.48 | WP_044036577.1 | -
TRPS1: Tryptophan synthase (indoleglycerol phosphate) | C'-(3-Indolyl)-glycerol 3-phosphate + L-Serine => Glyceraldehyde 3-phosphate + H2O + L-Tryptophan | cytosol | 4.2.1.20 | (WP_044035720.1 and WP_044036582.1) or (WP_044036581.1 and WP_044036582.1) | -
TRPS3: Tryptophan synthase (indoleglycerol phosphate) | C'-(3-Indolyl)-glycerol 3-phosphate => Glyceraldehyde 3-phosphate + Indole | cytosol | 4.2.1.20 | WP_044036582.1 | -
TRPS2: Tryptophan synthase (indole) | Indole + L-Serine => H2O + L-Tryptophan | cytosol | 4.2.1.20 | WP_044035720.1 or WP_044036581.1 | -
PHETA1: Phenylalanine transaminase | 2-Oxoglutarate + L-Phenylalanine <=> L-Glutamate + Phenylpyruvate | cytosol | 2.6.1.9 | WP_044035832.1 or WP_044036051.1 or WP_044036121.1 or WP_044038290.1 or WP_044038923.1 or WP_044039076.1 or WP_044039527.1 | -
TYRTA: Tyrosine transaminase | 2-Oxoglutarate + L-Tyrosine <=> 3-(4-Hydroxyphenyl)pyruvate + L-Glutamate | cytosol | 2.6.1.1, 2.6.1.5, 2.6.1.57 | WP_044035832.1 or WP_044036051.1 or WP_044036121.1 or WP_044038290.1 or WP_044038923.1 or WP_044039527.1 | -
CHORM: Chorismate mutase | Chorismate => Prephenate | cytosol | 5.4.99.5 | WP_044035723.1 or WP_044035728.1 or WP_044037936.1 | -
PPND: Prephenate dehydrogenase | NAD+ + Prephenate => 3-(4-Hydroxyphenyl)pyruvate + CO2 + NADH | cytosol | 1.3.1.12 | WP_044035724.1 | -
PPNDH: Prephenate dehydratase | H+ + Prephenate => CO2 + H2O + Phenylpyruvate | cytosol | 4.2.1.91 | WP_044035728.1 or WP_044037537.1 | -

Genes: WP_044036575.1, WP_044037533.1, WP_044040140.1, WP_044036573.1, WP_084485363.1, WP_044035723.1, WP_044035728.1, WP_044037936.1, WP_044035727.1, WP_044037135.1, WP_044035725.1, WP_044039113.1, WP_044035729.1, WP_044036577.1, WP_044035832.1, WP_044036051.1, WP_044036121.1, WP_044038290.1, WP_044038923.1, WP_044039076.1, WP_044039527.1, WP_044035724.1, WP_044037537.1, WP_044036579.1, WP_044035726.1, WP_084485345.1, WP_044039922.1, WP_044039609.1, WP_044035720.1, WP_044036582.1, WP_044036581.1